LRP6
Organism: Callithrix jacchus

Ligands in cell-cell communication lists:
1. APOB: listed by ConnectomeDB2025; inferred from the human pair; PMID 18948618
2. APP: listed by ConnectomeDB2025; inferred from the human pair; PMID 30232325
3. CCN2: listed by ConnectomeDB2025; inferred from the human pair; PMID 15105373
4. DKK1: listed by ConnectomeDB2025; inferred from the human pair; PMID 11357136, 11433302, 11448771, 20093360
5. DKK2: listed by ConnectomeDB2025; inferred from the human pair; PMID 11357136, 11742004, 12527209
6. DKK4: listed by ConnectomeDB2025; inferred from the human pair; PMID 29925589
7. DRAXIN: listed by ConnectomeDB2025; inferred from the human pair; PMID 19857465
8. IGFBP4: listed by ConnectomeDB2025; inferred from the human pair; PMID 18528331
9. PTH: listed by ConnectomeDB2025; inferred from the human pair; PMID 22589223
10. RSPO3: listed by ConnectomeDB2025; inferred from the human pair; PMID 16543246
11. SELENOP: listed by ConnectomeDB2025; inferred from the human pair; PMID 37166989
12. SMOC2: listed by ConnectomeDB2025; inferred from the human pair; PMID 30594556
13. SOSTDC1: listed by ConnectomeDB2025; inferred from the human pair; PMID 12900447, 19553665
14. TGM2: listed by ConnectomeDB2025; inferred from the human pair; PMID 18405667
15. WNT1: listed by ConnectomeDB2025; inferred from the human pair; PMID 11029007, 20713706, 33545636
16. WNT10A: listed by ConnectomeDB2025; inferred from the human pair; PMID 20713706
17. WNT10B: listed by ConnectomeDB2025; inferred from the human pair; PMID 20713706, 30594556
18. WNT2 (Protein Wnt-2): listed by ConnectomeDB2025; inferred from the human pair; PMID 20713706
19. WNT3: listed by ConnectomeDB2025; inferred from the human pair; PMID 18528331, 20713706, 33545636
20. WNT3A: listed by ConnectomeDB2025; inferred from the human pair; PMID 12897152, 20093360, 20713706, 30594556, 33545636
21. WNT4: listed by ConnectomeDB2025; inferred from the human pair; PMID 31216173
22. WNT5A: listed by ConnectomeDB2025; inferred from the human pair; PMID 19056682
23. WNT6: listed by ConnectomeDB2025; inferred from the human pair; PMID 20713706, 33545636
24. WNT7A (Protein Wnt-7a): listed by ConnectomeDB2025; inferred from the human pair; PMID 12857724, 20713706, 30304675
25. WNT7B: listed by ConnectomeDB2025; inferred from the human pair; PMID 20713706, 33545636
26. WNT8A: listed by ConnectomeDB2025; inferred from the human pair; PMID 12900447, 33545636
27. WNT8B: listed by ConnectomeDB2025; inferred from the human pair; PMID 12900447, 33545636
28. WNT9A: listed by ConnectomeDB2025; inferred from the human pair; PMID 20713706, 33545636
29. WNT9B: listed by ConnectomeDB2025; inferred from the human pair; PMID 20093360